A KEGG organism pathway
Organism: Pedobacter aquae (Prokaryotes > Bacteria > Bacteroidota > Pedobacter)
Derived from the reference map by orthology, which does not show that the pathway is active here.

Reactions:
Daidzin => Daidzein. Daidzin + H2O <=> Daidzein + beta-D-Glucose (R13051, EC 3.2.1.21). Catalysed by beta-glucosidase: FYC62_06765, FYC62_01060, bglX (FYC62_10540), FYC62_08605, FYC62_12840; beta-glucosidase: FYC62_03420.
Genistin => Genistein. Genistin + H2O <=> Genistein + beta-D-Glucose (R13052, EC 3.2.1.21). Catalysed by beta-glucosidase: FYC62_06765, FYC62_01060, bglX, FYC62_08605, FYC62_12840; beta-glucosidase: FYC62_03420.
Rutin => Isoquercitrin. Rutin + H2O <=> Isoquercitrin + beta-L-Rhamnose (R13063, EC 3.2.1.40). Catalysed by alpha-L-rhamnosidase: FYC62_06400.
Isoquercitrin => Quercetin. Isoquercitrin + H2O <=> Quercetin + beta-D-Glucose (R13065, EC 3.2.1.21). Catalysed by beta-glucosidase: FYC62_06765, FYC62_01060, bglX, FYC62_08605, FYC62_12840; beta-glucosidase: FYC62_03420.
Naringin => Naringenin 7-O-beta-D-glucoside. Naringin + H2O <=> Naringenin 7-O-beta-D-glucoside + beta-L-Rhamnose (R13064, EC 3.2.1.40). Catalysed by alpha-L-rhamnosidase: FYC62_06400.
Naringenin 7-O-beta-D-glucoside => Naringenin. Naringenin 7-O-beta-D-glucoside + H2O <=> Naringenin + beta-D-Glucose (R13081, EC 3.2.1.21). Catalysed by beta-glucosidase: FYC62_06765, FYC62_01060, bglX, FYC62_08605, FYC62_12840; beta-glucosidase: FYC62_03420.

This pathway is Degradation of flavonoids - Pedobacter aquae.
KEGG pathway pej00946
Class: Metabolism > Biosynthesis of other secondary metabolites
